A KEGG organism pathway
Organism: Ornithorhynchus anatinus (platypus) (Eukaryotes > Animals > Mammals > Monotremata)
Genes are placed on KEGG's reference pathway by orthology. The organism may not use every step.

[Interactions and regulation (reference wiring, genes placed by orthology)]
- HTT has lost its interaction with REST.
- The complex of REST + RCOR1 + SIN3A + HDAC1/HDAC2/100081366 [HDAC1_2] represses expression of BDNF.
- HTT has lost its interaction with the complex of CLTA/CLTB/CLTC + AP2A1 group (AP2A1, AP2A2, AP2B1, AP2M1, AP2S1, 100087514 [AP2A]) + HIP1.
- HTT activates MAPK9/MAPK8/MAPK10.
- MAPK9/MAPK8/MAPK10 inhibits KIF5B group (KIF5B, KIF5C, KIF5A, KLC1, KLC4, KLC2, KLC3) by phosphorylation.
- HTT has lost its interaction with HIP1.
- The complex of HIP1 + IFT57 + CASP8/100087835 [CASP8] activates CASP3.
- The complex of CREB1 group (CREB1, CREB3L1, CREB3L3, CREB3L2, CREB3, CREB5) + HTT + TAF4/TAF4B has lost its interaction with PPARGC1A.
- PPARGC1A has lost its interaction with NRF1, SOD1, SOD2 and GPX1 group (GPX1, GPX3, GPX2, GPX7, GPX8).
- HTT inhibits STX1A.
- STX1A inhibits CACNA1B.
- The complex of HTT + TP53 induces expression of BAX.
- L-Glutamate activates GRM5, GRIN1/GRIN2B and GRIA1 group (GRIA1, GRIA2, GRIA3, GRIA4).
- GRM5 activates 100080691 [GNAQ]/100080718 [GNAQ].
- 100080691 [GNAQ]/100080718 [GNAQ] activates PLCB1 group (PLCB1, PLCB3, PLCB4, PLCB2).
- PLCB1 group activates D-myo-Inositol 1,4,5-trisphosphate.
- D-myo-Inositol 1,4,5-trisphosphate activates ITPR1/100681668 [ITPR1].
- DLG4 activates GRIN1/GRIN2B.
- Calcium cation activates TGM2.
- HTT activates ITPR1/100681668 [ITPR1].
- HTT inhibits SDHA group (SDHA, SDHB, SDHC, SDHD) and CYTB group (CYTB, UQCRC1, UQCR11, 100074926 [UQCRFS1], 100091556 [CYC1], 107546954 [CYC1], 100077249 [QCR2], 114818207 [QCR6], 100073821 [QCR7], 100080559 [QCR8], 100088975 [QCR9]).
- HTT indirectly inhibits KCNJ10.
- The complex of ERN1 + TRAF2/100681066 [TRAF2] activates MAP3K5.
- MAP3K5 activates MAP2K7.
- MAP2K7 activates MAPK9/MAPK8/MAPK10 by phosphorylation.
- HTT activates MAP3K10.
- HTT inhibits the complex of PSMA6 group (PSMA6, PSMA2, PSMA4, PSMA7, PSMA5, PSMA1, PSMA3, PSMB6, PSMB7, PSMB3, PSMB2, PSMB5, PSMB1, PSMB4, 100092082 [PSMA7]) + PSMC2 group (PSMC2, PSMC1, PSMC4, PSMC6, PSMC3, PSMC5, PSMD2, PSMD1, PSMD3, PSMD9, PSMD12, PSMD11, PSMD6, PSMD7, PSMD13, PSMD14, PSMD8, ADRM1, SEM1, 100093062 [PSMD7]).
- MAP3K10 activates MAP2K7 by phosphorylation.
- 100077443 [CYC] activates CASP9.
- CASP9 activates CASP3.
- APAF1 activates CASP9.
- MTOR inhibits the complex of ULK1/ULK2/ULK3 + ATG13 + RB1CC1 + ATG101 by phosphorylation.
- AMBRA1 activates BECN1 by phosphorylation.
- HTT inhibits BECN1.
- ATG2B/ATG2A binds WIPI1/WIPI2.
- RB1CC1 activates the complex of BECN1 + PIK3R4 + NRBF2 + PIK3C3 + ATG14 by phosphorylation.
- The complex of BECN1 + PIK3R4 + NRBF2 + PIK3C3 + ATG14 activates 1-Phosphatidyl-1D-myo-inositol 3-phosphate.
- 1-Phosphatidyl-1D-myo-inositol 3-phosphate activates WIPI1/WIPI2.

[Genes]
- SDHA (100083131): succinate dehydrogenase [ubiquinone] flavoprotein subunit [K00234; EC 1.3.5.1]
- SDHB (100074487): succinate dehydrogenase [ubiquinone] iron-sulfur subunit [K00235; EC 1.3.5.1]
- SDHC (100089418): succinate dehydrogenase cytochrome b560 subunit [K00236]
- SDHD (114815211): succinate dehydrogenase [ubiquinone] cytochrome b small subunit, mitochondrial isoform X1 [K00237]
- 100074926: cytochrome b-c1 complex subunit Rieske [K00411; EC 7.1.1.8]
- CYTB (808703): cytochrome b [K00412]
- 100091556: cytochrome c1 [K00413]
- 107546954: ubiquinol-cytochrome c reductase cytochrome c1 subunit [K00413]
- UQCRC1 (100074417): ubiquinol-cytochrome c reductase core protein I [K00414]
- 100077249: cytochrome b-c1 complex subunit 2 [K00415]
- 114818207: ubiquinol-cytochrome c reductase subunit 6 [K00416]
- 100073821: cytochrome b-c1 complex subunit 7-like [K00417]
- 100080559: cytochrome b-c1 complex subunit 8-like [K00418]
- 100088975: cytochrome b-c1 complex subunit 9-like [K00419]
- UQCR11 (100082774): ubiquinol-cytochrome c reductase, complex III subunit XI [K00420]
- GPX1 (100073567): glutathione peroxidase 1-like [K00432; EC 1.11.1.9]
- GPX3 (100078236): glutathione peroxidase 3-like [K00432; EC 1.11.1.9]
- GPX2 (100087034): glutathione peroxidase 2 [K00432; EC 1.11.1.9]
- GPX7 (100090031): glutathione peroxidase 7-like [K00432; EC 1.11.1.9]
- GPX8 (100091665): probable glutathione peroxidase 8 isoform X2 [K00432; EC 1.11.1.9]
- PIK3C3 (100076306): phosphatidylinositol 3-kinase catalytic subunit type 3 [K00914; EC 2.7.1.137]
- APAF1 (100073402): apoptotic peptidase activating factor 1 [K02084]
- ATP8 (808702): ATP synthase F0 subunit 8 [K02125]
- ATP6 (808705): ATP synthase F0 subunit 6 [K02126]
- ATP5PB (100076804): ATP synthase subunit b [K02127]
- ATP5MC3 (100084526): ATP synthase lipid-binding protein [K02128]
- ATP5MC2 (100090032): ATP synthase F(0) complex subunit C2, mitochondrial [K02128]
- ATP5MC1 (114814979): ATP synthase F(0) complex subunit C1, mitochondrial [K02128]
- 100093064: ATP synthase-coupling factor 6 [K02131]
- ATP5PF (114817674): ATP synthase-coupling factor 6, mitochondrial [K02131]
- ATP5F1A (100075472): ATP synthase subunit alpha [K02132]
- ATP5F1B (100087676): ATP synthase subunit beta, mitochondrial [K02133; EC 7.1.2.2]
- ATP5F1D (100090214): ATP synthase subunit delta [K02134]
- ATP5F1E (100074047): ATP synthase subunit epsilon [K02135]
- ATP5F1C (100680772): ATP synthase subunit gamma [K02136]
- ATP5PO (100083165): ATP synthase subunit O [K02137]
- ATP5PD (100085769): ATP synthase subunit d [K02138]
- BAX (114814649): apoptosis regulator BAX isoform X1 [K02159]
- CASP3 (100087105): caspase-3-like [K02187; EC 3.4.22.56]
- COX1 (808704): cytochrome c oxidase subunit I [K02256; EC 7.1.1.9]
- COX2 (808709): cytochrome c oxidase subunit II [K02261]
- COX3 (808707): cytochrome c oxidase subunit III [K02262]
- 100076685: cytochrome c oxidase subunit 4 isoform 1 [K02263]
- 114806037: cytochrome c oxidase subunit 4 [K02263]
- 100081055: cytochrome c oxidase subunit 5A [K02264]
- 100091270: cytochrome c oxidase subunit 5B [K02265]
- 100079440: cytochrome c oxidase subunit 6A1 [K02266]
- 114809040: cytochrome c oxidase subunit 6a [K02266]
- 114809154: cytochrome c oxidase subunit 6a [K02266]
- 100089037: uncharacterized LOC100089037 [K02267]
- 100074669: cytochrome c oxidase subunit 6C-like [K02268]
- 100076020: cytochrome c oxidase subunit 7A2 [K02270]
- 100091416: cytochrome c oxidase subunit 7A-related protein [K02270]
- COX7A2L (100091985): cytochrome c oxidase subunit 7A-related protein [K02270]
- 114811991: cytochrome c oxidase subunit 7a [K02270]
- 100073487: cytochrome c oxidase subunit 7B [K02271]
- 100077093: cytochrome c oxidase subunit 7C [K02272]
- 100085791: cytochrome c oxidase subunit 7c [K02272]
- PSMA1 (100093532): proteasome subunit alpha type-1-like [K02725; EC 3.4.25.1]
- PSMA2 (100075308): proteasome subunit alpha type-2-like [K02726; EC 3.4.25.1]
- PSMA3 (100086673): proteasome subunit alpha type-3-like [K02727; EC 3.4.25.1]
- PSMA4 (100082413): proteasome subunit alpha type-4-like [K02728; EC 3.4.25.1]
- PSMA5 (100086434): proteasome subunit alpha type-5-like [K02729; EC 3.4.25.1]
- PSMA6 (100077605): proteasome subunit alpha type-6-like [K02730; EC 3.4.25.1]
- PSMA7 (100073396): proteasome subunit alpha type-7-like [K02731; EC 3.4.25.1]
- 100092082: proteasome subunit alpha type-7-A-like [K02731; EC 3.4.25.1]
- PSMB1 (100082504): proteasome subunit beta type-1-like [K02732; EC 3.4.25.1]
- PSMB2 (100077529): proteasome subunit beta type-2-like [K02734; EC 3.4.25.1]
- PSMB3 (100087357): proteasome subunit beta type-3-like [K02735; EC 3.4.25.1]
- PSMB4 (100091687): proteasome subunit beta type-4-like [K02736; EC 3.4.25.1]
- PSMB5 (100089973): proteasome subunit beta type-5-like [K02737; EC 3.4.25.1]
- PSMB6 (114808032): proteasome subunit beta type-6 [K02738; EC 3.4.25.1]
- PSMB7 (100078811): proteasome subunit beta type-7-like [K02739; EC 3.4.25.1]
- POLR2A (100086954): polymerase (RNA) II (DNA directed) polypeptide A, 220kDa [K03006; EC 2.7.7.6]
- POLR2L (114810046): DNA-directed RNA polymerases I, II, and III subunit RPABC5 [K03007]
- POLR2J (100083768): DNA-directed RNA polymerase II subunit RPB11-like [K03008]
- POLR2K (100074090): DNA-directed RNA polymerases I [K03009]
- POLR2B (100092521): polymerase (RNA) II (DNA directed) polypeptide B, 140kDa [K03010; EC 2.7.7.6]
- POLR2C (100080697): DNA-directed RNA polymerase II subunit RPB3-like [K03011]
- POLR2D (100087858): DNA-directed RNA polymerase II subunit RPB4-like [K03012]
- 100087192: DNA-directed RNA polymerases I [K03013]
- 100092316: uncharacterized LOC100092316 [K03013]
- POLR2F (100090631): DNA-directed RNA polymerases I [K03014]
- POLR2G (100082492): DNA-directed RNA polymerase II subunit RPB7-like [K03015]
- POLR2H (100089660): DNA-directed RNA polymerases I [K03016]
- POLR2I (114812179): DNA-directed RNA polymerase II subunit RPB9 isoform X2 [K03017]
- PSMD2 (100076043): 26S proteasome non-ATPase regulatory subunit 2-like [K03028]
- PSMD14 (100077210): 26S proteasome non-ATPase regulatory subunit 14-like [K03030]
- PSMD8 (100073491): 26S proteasome non-ATPase regulatory subunit 8-like [K03031]
- PSMD1 (100077344): 26S proteasome non-ATPase regulatory subunit 1-like [K03032]
- PSMD3 (100080824): 26S proteasome non-ATPase regulatory subunit 3 [K03033]
- PSMD12 (100079412): 26S proteasome non-ATPase regulatory subunit 12-like [K03035]
- PSMD11 (103166362): 26S proteasome non-ATPase regulatory subunit 11 [K03036]
- PSMD6 (100092874): 26S proteasome non-ATPase regulatory subunit 6-like [K03037]
- PSMD7 (100078921): 26S proteasome non-ATPase regulatory subunit 7-like [K03038]
- 100093062: 26S proteasome non-ATPase regulatory subunit 7-like [K03038]
- PSMD13 (100092761): 26S proteasome non-ATPase regulatory subunit 13-like [K03039]
- PSMC2 (100076569): 26S protease regulatory subunit 7-like [K03061]
- PSMC1 (100088021): 26S protease regulatory subunit 4-like [K03062]
- PSMC4 (100088836): 26S protease regulatory subunit 6B-like [K03063]
- PSMC6 (100093302): 26S protease regulatory subunit 10B-like [K03064]
- PSMC3 (100080509): 26S protease regulatory subunit 6A-like [K03065]
- PSMC5 (114815139): 26S proteasome regulatory subunit 8 [K03066]
- TBPL1 (100075429): TATA box-binding protein-like protein 1-like [K03120]
- TBPL2 (100082878): TATA box-binding protein-like protein 2-like [K03120]
- TBP (100091633): TATA-box-binding protein-like [K03120]
- TAF4 (100074124): transcription initiation factor TFIID subunit 4-like [K03129]
- TAF4B (100681291): transcription initiation factor TFIID subunit 4B-like [K03129]
- 100681066: TNF receptor-associated factor 2-like [K03173; EC 2.3.2.27]
- TRAF2 (100681935): TNF receptor-associated factor 2 isoform X1 [K03173; EC 2.3.2.27]
- ND1 (808708): NADH dehydrogenase subunit 1 [K03878; EC 7.1.1.2]
- ND2 (808700): NADH dehydrogenase subunit 2 [K03879; EC 7.1.1.2]
- ND3 (808710): NADH dehydrogenase subunit 3 [K03880; EC 7.1.1.2]
- ND4 (808699): NADH dehydrogenase subunit 4 [K03881; EC 7.1.1.2]
- ND4L (808698): NADH dehydrogenase subunit 4L [K03882; EC 7.1.1.2]
- ND5 (808701): NADH dehydrogenase subunit 5 [K03883; EC 7.1.1.2]
- ND6 (808706): NADH dehydrogenase subunit 6 [K03884; EC 7.1.1.2]
- NDUFS1 (100085312): NADH-ubiquinone oxidoreductase 75 kDa subunit [K03934; EC 7.1.1.2]
- NDUFS2 (114807989): NADH dehydrogenase [ubiquinone] iron-sulfur protein 2, mitochondrial [K03935; EC 7.1.1.2]
- NDUFS3 (100082649): NADH dehydrogenase [ubiquinone] iron-sulfur protein 3 [K03936; EC 7.1.1.2]
- NDUFS4 (100075551): NADH dehydrogenase [ubiquinone] iron-sulfur protein 4 [K03937]
- NDUFS5 (100076967): NADH dehydrogenase [ubiquinone] iron-sulfur protein 5-like [K03938]
- NDUFS6 (100081627): NADH dehydrogenase [ubiquinone] iron-sulfur protein 6 [K03939]
- NDUFS7 (100076603): NADH dehydrogenase [ubiquinone] iron-sulfur protein 7 [K03940; EC 7.1.1.2]
- NDUFS8 (114809999): NADH dehydrogenase [ubiquinone] iron-sulfur protein 8, mitochondrial [K03941; EC 7.1.1.2]
- NDUFV1 (100092852): NADH dehydrogenase [ubiquinone] flavoprotein 1 [K03942; EC 7.1.1.2]
- NDUFV2 (100076572): NADH dehydrogenase [ubiquinone] flavoprotein 2 [K03943; EC 7.1.1.2]
- NDUFV3 (100080859): NADH dehydrogenase [ubiquinone] flavoprotein 3, mitochondrial isoform X2 [K03944]
- NDUFA1 (100078945): NADH dehydrogenase [ubiquinone] 1 alpha subcomplex subunit 1-like [K03945]
- NDUFA2 (100088525): NADH dehydrogenase [ubiquinone] 1 alpha subcomplex subunit 2-like [K03946]
- NDUFA3 (103169972): NADH dehydrogenase [ubiquinone] 1 alpha subcomplex subunit 3 [K03947]
- 100088920: NADH dehydrogenase [ubiquinone] 1 alpha subcomplex subunit 4-like 2-like [K03948]
- COXFA4 (100089801): NADH dehydrogenase [ubiquinone] 1 alpha subcomplex subunit 4-like [K03948]
- COXFA4L2 (114814719): NADH dehydrogenase [ubiquinone] 1 alpha subcomplex subunit 4-like 2 [K03948]
- NDUFA5 (100076349): NADH dehydrogenase [ubiquinone] 1 alpha subcomplex subunit 5-like [K03949]
- NDUFA6 (100086818): NADH dehydrogenase [ubiquinone] 1 alpha subcomplex subunit 6-like [K03950]
- NDUFA7 (103171189): NADH dehydrogenase [ubiquinone] 1 alpha subcomplex subunit 7 [K03951]
- NDUFA8 (100081651): NADH dehydrogenase [ubiquinone] 1 alpha subcomplex subunit 8-like [K03952]
- NDUFA9 (100085363): NADH dehydrogenase [ubiquinone] 1 alpha subcomplex subunit 9 [K03953]
- NDUFA10 (100080496): NADH dehydrogenase [ubiquinone] 1 alpha subcomplex subunit 10 [K03954]
- NDUFAB1 (100073665): acyl carrier protein [K03955]
- NDUFA11 (100082311): NADH dehydrogenase [ubiquinone] 1 alpha subcomplex subunit 11-like [K03956]
- NDUFB1 (103167180): NADH dehydrogenase [ubiquinone] 1 beta subcomplex subunit 1 [K03957]
- NDUFB2 (100086429): NADH dehydrogenase [ubiquinone] 1 beta subcomplex subunit 2 [K03958]
- NDUFB3 (100089265): NADH dehydrogenase [ubiquinone] 1 beta subcomplex subunit 3-like [K03959]
- NDUFB4 (100089450): NADH dehydrogenase [ubiquinone] 1 beta subcomplex subunit 4-like [K03960]
- NDUFB5 (100083885): NADH dehydrogenase [ubiquinone] 1 beta subcomplex subunit 5 [K03961]
- NDUFB6 (100680990): NADH dehydrogenase [ubiquinone] 1 beta subcomplex subunit 6-like [K03962]
- NDUFB7 (114813135): NADH dehydrogenase [ubiquinone] 1 beta subcomplex subunit 7 [K03963]
- NDUFB8 (100084515): NADH dehydrogenase [ubiquinone] 1 beta subcomplex subunit 8 [K03964]
- NDUFB9 (100080588): NADH dehydrogenase [ubiquinone] 1 beta subcomplex subunit 9-like [K03965]
- NDUFB10 (100081152): NADH dehydrogenase [ubiquinone] 1 beta subcomplex subunit 10-like [K03966]
- NDUFC1 (100092030): NADH dehydrogenase [ubiquinone] 1 subunit C1 [K03967]
- 114805804: NADH dehydrogenase (ubiquinone) 1 subunit C2 [K03968]
- BDNF (100081142): brain-derived neurotrophic factor-like [K04355]
- CASP8 (100082949): caspase-8-like [K04398; EC 3.4.22.61]
- 100087835: caspase-8-like [K04398; EC 3.4.22.61]
- CASP9 (100092345): caspase-9-like [K04399; EC 3.4.22.62]
- MAP3K10 (100092507): mitogen-activated protein kinase kinase kinase 10 [K04418; EC 2.7.11.25]
- MAP3K5 (100081079): mitogen-activated protein kinase kinase kinase 5 [K04426; EC 2.7.11.25]
- MAP2K7 (100089737): dual specificity mitogen-activated protein kinase kinase 7 isoform X3 [K04431; EC 2.7.12.2]
- MAPK9 (100073424): mitogen-activated protein kinase 9 [K04440; EC 2.7.11.24]
- MAPK8 (100076033): mitogen-activated protein kinase 8 [K04440; EC 2.7.11.24]
- MAPK10 (100082590): uncharacterized LOC100082590 [K04440; EC 2.7.11.24]
- TP53 (100092821): cellular tumor antigen p53 [K04451]
- EP300 (100076960): histone acetyltransferase p300 isoform X1 [K04498; EC 2.3.1.48]
- CREBBP (100080510): CREB-binding protein-like [K04498; EC 2.3.1.48]
- HTT (103169301): LOW QUALITY PROTEIN: huntingtin [K04533]
- HIP1 (100089983): huntingtin-interacting protein 1 isoform X1 [K04559]
- STX1A (103169086): LOW QUALITY PROTEIN: syntaxin-1A [K04560]
- SOD2 (100090175): superoxide dismutase [Mn] [K04564; EC 1.15.1.1]
- SOD1 (114817987): superoxide dismutase [Cu-Zn] [K04565; EC 1.15.1.1]
- GRM5 (100080549): metabotropic glutamate receptor 5-like [K04604]
- 100080691: guanine nucleotide-binding protein G(q) subunit alpha-like [K04634]
- 100080718: guanine nucleotide-binding protein G(q) subunit alpha-like [K04634]
- IFT57 (100089127): intraflagellar transport protein 57 homolog [K04638]
- CLTA (100075424): clathrin light chain A-like [K04644]
- CLTB (100084182): clathrin light chain B-like [K04645]
- CLTC (100078639): clathrin, heavy chain (Hc) [K04646]
- DCTN1 (103166161): dynactin subunit 1 isoform X1 [K04648]
- SP1 (114814764): transcription factor Sp1 [K04684]
- CACNA1B (100681261): calcium channel, voltage-dependent, N type, alpha 1B subunit [K04849]
- ITPR1 (100075749): inositol 1,4,5-trisphosphate receptor type 1 isoform X1 [K04958]
- 100681668: inositol 1 [K04958]
- KCNJ10 (100074722): potassium inwardly-rectifying channel subfamily J member 10 [K05003]
- GRIA1 (100075295): glutamate receptor, ionotropic, AMPA 1 [K05197]
- GRIA2 (100079654): glutamate receptor, ionotropic, AMPA 2 [K05198]
- GRIA3 (100079680): glutamate receptor, ionotropic, AMPA 3 [K05199]
- GRIA4 (100078422): glutamate receptor, ionotropic, AMPA 4 [K05200]
- GRIN1 (100082705): glutamate [NMDA] receptor subunit zeta-1-like [K05208]
- GRIN2B (100090612): glutamate [NMDA] receptor subunit epsilon-2-like [K05210]
- SLC1A2 (100076652): excitatory amino acid transporter 2-like [K05613]
- SLC1A3 (100086711): excitatory amino acid transporter 1 [K05614]
- TGM2 (100074981): protein-glutamine gamma-glutamyltransferase 2 [K05625; EC 2.3.2.13]
- PLCB1 (100078508): 1-phosphatidylinositol-4 [K05858; EC 3.1.4.11]
- PLCB3 (100081349): 1-phosphatidylinositol 4,5-bisphosphate phosphodiesterase beta-3 [K05858; EC 3.1.4.11]
- PLCB4 (100084272): 1-phosphatidylinositol 4,5-bisphosphate phosphodiesterase beta-4 isoform X1 [K05858; EC 3.1.4.11]
- PLCB2 (100086536): 1-phosphatidylinositol 4,5-bisphosphate phosphodiesterase beta-2 [K05858; EC 3.1.4.11]
- VDAC1 (100079428): voltage-dependent anion-selective channel protein 1-like [K05862]
- SLC25A5 (100080434): ADP/ATP translocase 2-like [K05863]
- SLC25A4 (100087351): ADP/ATP translocase 1 [K05863]
- SLC25A31 (114812883): ADP/ATP translocase 4 [K05863]
- CREB1 (100093310): cyclic AMP-responsive element-binding protein 1-like [K05870]
- HDAC1 (100078158): histone deacetylase 1 isoform X1 [K06067; EC 3.5.1.98]
- 100081366: histone deacetylase 1-like [K06067; EC 3.5.1.98]
- HDAC2 (100093591): histone deacetylase 2-like [K06067; EC 3.5.1.98]
- ADRM1 (100074418): proteasomal ubiquitin receptor ADRM1 isoform X1 [K06691]
- PSMD9 (100074601): 26S proteasome non-ATPase regulatory subunit 9 isoform X1 [K06693]
- PPARGC1A (100081496): peroxisome proliferator-activated receptor gamma, coactivator 1 alpha [K07202]
- MTOR (100079751): mechanistic target of rapamycin (serine/threonine kinase) [K07203; EC 2.7.11.1]
- 100075816: tubulin alpha-8 chain-like [K07374]
- 100077627: tubulin alpha-8 chain isoform X2 [K07374]
- TUBA1B (100079742): tubulin alpha-1B chain-like [K07374]
- TUBA1A (100079918): tubulin alpha-1A chain-like [K07374]
- 100085942: tubulin alpha-4A chain [K07374]
- 100088515: tubulin alpha-3 chain [K07374]
- TUBA4A (114811984): tubulin alpha-4A chain [K07374]
- TUBB4B (100077354): tubulin beta-4B chain [K07375]
- TUBB2A (100079040): tubulin, beta 2A class IIa [K07375]
- 100079562: tubulin beta-2B chain [K07375]
- TUBB3 (100080031): tubulin beta-3 chain-like [K07375]
- TUBB1 (100080473): tubulin beta-6 chain-like [K07375]
- TUBB4A (100086969): tubulin beta-4A chain [K07375]
- TUBB6 (100089091): tubulin beta-5 chain-like [K07375]
- TUBB (107546818): tubulin beta chain [K07375]
- 114805389: tubulin beta-2A chain isoform X2 [K07375]
- 114805411: tubulin beta-2B chain [K07375]
- ULK2 (100077170): unc-51-like kinase 2 (C. elegans) [K08269; EC 2.7.11.1]
- ULK1 (100093196): unc-51-like kinase 1 (C. elegans) [K08269, K21357; EC 2.7.11.1, 2.7.11.1]
- ULK3 (100681993): serine/threonine-protein kinase ULK3-like [K08269; EC 2.7.11.1]
- ATG13 (100087432): autophagy-related protein 13 isoform X1 [K08331]
- PIK3R4 (100080711): phosphoinositide-3-kinase, regulatory subunit 4 [K08333; EC 2.7.11.1]
- BECN1 (100083983): beclin-1-like [K08334]
- PPARG (100080852): peroxisome proliferator-activated receptor gamma [K08530]
- 100077443: cytochrome c-like [K08738]
- ERN1 (100079980): endoplasmic reticulum to nucleus signaling 1 [K08852; EC 2.7.11.1, 3.1.26.-]
- CREB5 (100080655): cyclic AMP-responsive element-binding protein 5-like [K09047]
- CREB3L1 (100076562): cyclic AMP-responsive element-binding protein 3-like protein 1-like [K09048]
- CREB3L3 (100078176): cyclic AMP-responsive element-binding protein 3-like protein 3-like [K09048]
- CREB3L2 (100092528): cyclic AMP-responsive element-binding protein 3-like protein 2-like [K09048]
- CREB3 (103165821): cyclic AMP-responsive element-binding protein 3 [K09048]
- REST (100078457): RE1-silencing transcription factor [K09222]
- PPIF (100073904): peptidyl-prolyl cis-trans isomerase F [K09565; EC 5.2.1.8]
- KIF5B (100076805): kinesin family member 5B [K10396; EC 5.6.1.3]
- KIF5C (100088788): kinesin heavy chain [K10396; EC 5.6.1.3]
- KIF5A (103166538): kinesin heavy chain isoform X1 [K10396; EC 5.6.1.3]
- KLC1 (100075996): kinesin light chain 1 isoform X1 [K10407]
- KLC4 (100077087): kinesin light chain 4 [K10407]
- KLC2 (114810131): kinesin light chain 2 [K10407]
- KLC3 (114812115): kinesin light chain 3 [K10407]
- DNAH1 (100073640): dynein heavy chain 1, axonemal isoform X1 [K10408]
- DNAH7 (100075568): dynein heavy chain 7, axonemal isoform X1 [K10408]
- DNAH8 (100076142): dynein heavy chain 8, axonemal isoform X1 [K10408]
- DNAH10 (100076321): dynein heavy chain 10, axonemal isoform X1 [K10408]
- DNAH3 (100076865): dynein heavy chain 3, axonemal isoform X1 [K10408]
- DNAH6 (100077245): dynein heavy chain 6, axonemal [K10408]
- DNAH12 (100080252): dynein heavy chain 12, axonemal isoform X1 [K10408]
- DNAH14 (100081861): dynein heavy chain 14, axonemal isoform X1 [K10408]
- 100083380: dynein heavy chain 11, axonemal [K10408]
- DNAH17 (100083396): LOW QUALITY PROTEIN: dynein heavy chain 17, axonemal [K10408]
- 100083401: dynein heavy chain 5, axonemal-like isoform X1 [K10408]
- 100089249: LOW QUALITY PROTEIN: dynein heavy chain 9, axonemal-like [K10408]
- DNAH5 (100089977): dynein heavy chain 5, axonemal [K10408]
- DNAH2 (103167043): LOW QUALITY PROTEIN: dynein heavy chain 2, axonemal [K10408]
- DNAI1 (100084774): dynein intermediate chain 1, axonemal [K10409]
- DNALI1 (100079142): axonemal dynein light intermediate polypeptide 1 [K10410]
- DNAL1 (100091068): dynein light chain 1, axonemal isoform X1 [K10411]
- DNAL4 (100090273): dynein light chain 4, axonemal isoform X1 [K10412]
- DCTN2 (114814741): dynactin subunit 2 isoform X1 [K10424]
- DCTN3 (114809980): dynactin subunit 3 [K10425]
- DCTN4 (100078372): dynactin subunit 4-like [K10426]
- DCTN5 (100073579): dynactin subunit 5-like [K10427]
- DCTN6 (100092836): dynactin subunit 6-like [K10428]
- SEM1 (100093442): 26S proteasome complex subunit DSS1-like [K10881]
- DNAI2 (100080106): dynein intermediate chain 2, axonemal [K11143]
- NDUFB11 (114812795): NADH dehydrogenase [ubiquinone] 1 beta subcomplex subunit 11, mitochondrial [K11351]
- NDUFA12 (100073802): NADH dehydrogenase [ubiquinone] 1 alpha subcomplex subunit 12-like [K11352]
- 100681932: NADH dehydrogenase [ubiquinone] 1 alpha subcomplex subunit 13-like [K11353]
- NDUFA13 (100682250): NADH dehydrogenase [ubiquinone] 1 alpha subcomplex subunit 13 [K11353]
- SIN3A (100081304): paired amphipathic helix protein Sin3a [K11644]
- 100087514: AP-2 complex subunit alpha-1-like [K11824]
- AP2A1 (103168036): AP-2 complex subunit alpha-1 isoform X1 [K11824]
- AP2A2 (114810040): AP-2 complex subunit alpha-2 isoform X1 [K11824]
- AP2B1 (100092691): AP-2 complex subunit beta-like [K11825]
- AP2M1 (114814247): AP-2 complex subunit mu-1 [K11826]
- AP2S1 (114812129): AP-2 complex subunit sigma-1 [K11827]
- DLG4 (100078807): disks large homolog 4 isoform X1 [K11828]
- RCOR1 (100076233): REST corepressor 1 [K11829]
- NRF1 (100078954): nuclear respiratory factor 1 [K11831]
- VDAC2 (100075011): voltage-dependent anion-selective channel protein 2-like [K15040]
- VDAC3 (100076584): voltage-dependent anion-selective channel protein 3-like [K15041]
- ACTR1A (100080973): alpha-centractin [K16575]
- ACTR1B (100091258): beta-centractin isoform X1 [K16575]
- ACTR10 (100086662): actin-related protein 10 [K16576]
- RB1CC1 (100079581): RB1-inducible coiled-coil protein 1 isoform X1 [K17589]
- ATG14 (100681077): beclin 1-associated autophagy-related key regulator [K17889]
- ATG2B (100081216): autophagy-related protein 2 homolog B isoform X1 [K17906]
- ATG2A (100681456): autophagy-related protein 2 homolog A isoform X1 [K17906]
- WIPI1 (100078638): WD repeat domain phosphoinositide-interacting protein 1 isoform X1 [K17908]
- WIPI2 (100082003): WD repeat domain phosphoinositide-interacting protein 2 [K17908]
- AMBRA1 (100093574): LOW QUALITY PROTEIN: activating molecule in BECN1-regulated autophagy protein 1 [K17985]
- ATG101 (114814763): autophagy-related protein 101 [K19730]
- NRBF2 (100079809): nuclear receptor-binding factor 2 [K21246]

The pathway described above: Huntington disease - Ornithorhynchus anatinus (platypus)
KEGG pathway oaa05016
Class: Human Diseases > Neurodegenerative disease
